FAD biosynthesis in Thiohalorhabdus denitrificans

Class: Cofactor biosynthesis. Proteins placed by automatic annotation (unreviewed entries).

Sub-pathway: FAD from FMN
Step 1 of 1: FAD synthase (EC 2.7.7.2); riboflavin kinase (EC 2.7.1.26). Genes: SAMN05661077_2269 (A0A0P9CNF8)
  FMN + ATP + H(+) = FAD + diphosphate [RHEA:17237]
  riboflavin + ATP = FMN + ADP + H(+) [RHEA:14357]
